Folate Metabolism in Bartonella doshiae NCTC 12862 ATCC 700133
Subsystem of EMBL GEMs Bartonella doshiae NCTC 12862 ATCC 700133, a genome-scale metabolic model of Bartonella doshiae NCTC 12862 ATCC 700133. It holds 10 reactions and 5 genes.
The model file names no subsystems; reactions are grouped by the subsystem or pathway that their identifiers have in BiGG, VMH, KEGG or MetaCyc, so a group may be only a fragment of its pathway.

- Nicotinamide adenine dinucleotide phosphate - reduced + Folate => 7,8-Dihydrofolate + Nicotinamide adenine dinucleotide phosphate in the cytosol. Folate reductase (EC 1.5.1.3), encoded by WP_004855820.1.
- 2 H+ + 5forthf c => 5,10-Methenyltetrahydrofolate + Ammonium in the cytosol. Formimidoyltransferase cyclodeaminase reversible (EC 4.3.1.4), no gene assigned.
- H2O + 5,10-Methenyltetrahydrofolate <=> 10-Formyltetrahydrofolate + H+ in the cytosol. Methenyltetrahydrofolate cyclohydrolase (EC 3.5.4.9), encoded by WP_004854171.1 or WP_004855406.1.
- 5,10-Methylenetetrahydrofolate + Nicotinamide adenine dinucleotide phosphate <=> 5,10-Methenyltetrahydrofolate + Nicotinamide adenine dinucleotide phosphate - reduced in the cytosol. Methylenetetrahydrofolate dehydrogenase (NADP) (EC 1.5.1.5), encoded by WP_004854171.1.
- H2O + 5,10-Methenyltetrahydrofolate => 5-Formyltetrahydrofolate + H+ in the cytosol. Tetrahydrofolate aminomethyltransferase (EC 2.1.2.10), encoded by WP_004855596.1.
- 5-Formyltetrahydrofolate + H+ => H2O + 5,10-Methenyltetrahydrofolate in the cytosol. Aminomethyltransferase (EC 2.1.2.10), encoded by WP_004856571.1.
- 5-Formyltetrahydrofolate + ATP => ADP + 5,10-Methenyltetrahydrofolate + Phosphate in the cytosol. 5 formethyltetrahydrofolate cyclo ligase (EC 6.3.3.2), encoded by WP_004856571.1.
- Glycolaldehyde + H2O + Nicotinamide adenine dinucleotide => Glycolate + 2 H+ + Nicotinamide adenine dinucleotide - reduced in the cytosol. Glycolaldehyde dehydrogenase (EC 1.2.1.21), no gene assigned.
- L-Glutamate + 5forthf c <=> H+ + 5,6,7,8-Tetrahydrofolate + N-Formimidoyl-L-glutamate in the cytosol. Formimidoyltransferase cyclodeaminase (EC 4.3.1.4), no gene assigned.
- ATP + Formate + 5,6,7,8-Tetrahydrofolate => 10-Formyltetrahydrofolate + ADP + Phosphate in the cytosol. Formate-tetrahydrofolate ligase (EC 6.3.4.3), encoded by WP_004855406.1.